(R)-pantothenate biosynthesis in Ectocarpus siliculosus

Class: Cofactor biosynthesis. Proteins placed by automatic annotation (unreviewed entries).

Sub-pathway: (R)-pantoate from 3-methyl-2-oxobutanoate
Step 1 of 2: 3-methyl-2-oxobutanoate hydroxymethyltransferase (EC 2.1.2.11). Genes: Esi_0112_0042 (D8LCZ8)
  (6R)-5,10-methylene-5,6,7,8-tetrahydrofolate + 3-methyl-2-oxobutanoate + H2O = 2-dehydropantoate + (6S)-5,6,7,8-tetrahydrofolate [RHEA:11824]

Sub-pathway: (R)-pantothenate from (R)-pantoate and beta-alanine
Step 1 of 1: pantoate--beta-alanine ligase (AMP-forming) (EC 6.3.2.1). Genes: Esi_0070_0043 (D8LS60)
  (R)-pantoate + beta-alanine + ATP = (R)-pantothenate + AMP + diphosphate + H(+) [RHEA:10912]
